# Glycine, serine and threonine metabolism - Mogibacterium neglectum
KEGG pathway mnl00260
Organism: Mogibacterium neglectum (Prokaryotes > Bacteria > Clostridia > Mogibacterium)
Genes are placed on KEGG's reference pathway by orthology. The organism may not use every step.
Only part of this genome's gene assignments is listed here.
Class: Metabolism > Amino acid metabolism

Glycine cleavage system (module M00621, complete in this genome):
1. Glycine + Lipoylprotein <=> [Protein]-S8-aminomethyldihydrolipoyllysine + CO2 (R03425, EC 1.4.4.2). Catalysed by glycine cleavage system P protein (glycine dehydrogenase) subunit 1: gcvPA (QU661_08015); glycine cleavage system P protein (glycine dehydrogenase) subunit 2: gcvPB (QU661_08020).
2. [Protein]-S8-aminomethyldihydrolipoyllysine + Tetrahydrofolate <=> Dihydrolipoylprotein + 5,10-Methylenetetrahydrofolate + Ammonia (R04125, EC 2.1.2.10). Catalysed by glycine cleavage system T protein (aminomethyltransferase): gcvT (QU661_08005).
3. Dihydrolipoylprotein => Lipoylprotein. Dihydrolipoylprotein + NAD+ <=> Lipoylprotein + NADH + H+ (R03815, EC 1.8.1.4). Catalysed by dihydrolipoyl dehydrogenase: lpdA (QU661_08030).
4. From the substrate of step 2: Glycine + Tetrahydrofolate => Ammonia + 5,10-Methylenetetrahydrofolate. Glycine + Tetrahydrofolate + NAD+ <=> 5,10-Methylenetetrahydrofolate + Ammonia + CO2 + NADH + H+ (R01221, EC 1.4.1.27). Catalysed by glycine cleavage system P protein (glycine dehydrogenase) subunit 1: gcvPA; glycine cleavage system P protein (glycine dehydrogenase) subunit 2: gcvPB; dihydrolipoyl dehydrogenase: lpdA; glycine cleavage system T protein (aminomethyltransferase): gcvT; glycine cleavage system H protein: gcvH (QU661_08010).

Serine biosynthesis, glycerate-3P => serine (module M00020, partly present):
1. 3-Phospho-D-glycerate <=> 3-Phosphonooxypyruvate. Reaction R01513.
2. 3-Phosphonooxypyruvate <=> O-Phospho-L-serine. O-Phospho-L-serine + 2-Oxoglutarate <=> 3-Phosphonooxypyruvate + L-Glutamate (R04173, EC 2.6.1.52). Catalysed by phosphoserine aminotransferase: serC (QU661_05610).
3. O-Phospho-L-serine => L-Serine. O-Phospho-L-serine + H2O <=> L-Serine + Orthophosphate (R00582, EC 3.1.3.3). Catalysed by phosphoserine / homoserine phosphotransferase: thrH (QU661_06485).

Further reactions:
L-Homoserine => O-Phospho-L-homoserine. ATP + L-Homoserine <=> ADP + O-Phospho-L-homoserine (R01771, EC 2.7.1.39). Catalysed by phosphoserine / homoserine phosphotransferase: thrH.
O-Phospho-L-homoserine => L-Threonine. O-Phospho-L-homoserine + H2O <=> L-Threonine + Orthophosphate (R01466, EC 4.2.3.1). Catalysed by threonine synthase: thrC (QU661_01900).
Glycine <=> L-Serine. 5,10-Methylenetetrahydrofolate + Glycine + H2O <=> Tetrahydrofolate + L-Serine (R00945, EC 2.1.2.1). Catalysed by glycine hydroxymethyltransferase: glyA (QU661_05495).
2-Phospho-D-glycerate <=> 3-Phospho-D-glycerate (R01518, EC 5.4.2.12). Catalysed by 2,3-bisphosphoglycerate-independent phosphoglycerate mutase: gpmI (QU661_01030).

Modules complete in this genome:
Glycine cleavage system (M00621)
